Pathway: Carbapenem biosynthesis - Runella rosea
KEGG pathway run00332
Organism: Runella rosea (Prokaryotes > Bacteria > Bacteroidota > Runella)
The steps and any description are KEGG's general ones. This genome's genes are matched to them by orthology.
Class: Metabolism > Biosynthesis of other secondary metabolites

[Reactions]
* L-Glutamate => L-Glutamyl 5-phosphate. ATP + L-Glutamate <=> ADP + L-Glutamyl 5-phosphate (R00239, EC 2.7.2.11). Catalysed by glutamate 5-kinase: proB (DR864_12625).
* L-Glutamyl 5-phosphate => L-Glutamate 5-semialdehyde. L-Glutamate 5-semialdehyde + Orthophosphate + NADP+ <=> L-Glutamyl 5-phosphate + NADPH + H+ (R03313, EC 1.2.1.41). Catalysed by glutamate-5-semialdehyde dehydrogenase: DR864_13680.
